# Amino acid metabolism > biosynthesis > aspartate family > aspartate-derived amino acids > methionine > salvage pathway

Organism: Arabidopsis thaliana
Source: MapMan bin assignment (PLAZA 5.0)

Amino acid metabolism > biosynthesis > aspartate family > aspartate-derived amino acids > methionine > salvage pathway > methylthioadenosine nucleosidase (MTN) (2):
- MTN1 (methylthioadenosine nucleosidase 1)
- AT4G34840 (Phosphorylase superfamily protein)

Amino acid metabolism > biosynthesis > aspartate family > aspartate-derived amino acids > methionine > salvage pathway > methylthioribose kinase (MTK) (1):
- MTK (S-methyl-5-thioribose kinase)

Amino acid metabolism > biosynthesis > aspartate family > aspartate-derived amino acids > methionine > salvage pathway > methylthioribose-1-phosphate isomerase (MTI) (1):
AT2G05830

Amino acid metabolism > biosynthesis > aspartate family > aspartate-derived amino acids > methionine > salvage pathway > trifunctional methylthioribulose-1-phosphate dehydratase/enolase/phosphatase (DEP) (1):
AT5G53850

Amino acid metabolism > biosynthesis > aspartate family > aspartate-derived amino acids > methionine > salvage pathway > acireductone dioxygenase (ARD) (4):
- ARD4 (RmlC-like cupins superfamily protein)
- ARD1 (acireductone dioxygenase 1)
- ATARD2 (RmlC-like cupins superfamily protein)
- ARD3 (acireductone dioxygenase 3)

Identifier: 4.1.2.2.6.4
Parent bin: Amino acid metabolism > biosynthesis > aspartate family > aspartate-derived amino acids > methionine
Child terms with annotated genes: Amino acid metabolism > biosynthesis > aspartate family > aspartate-derived amino acids > methionine > salvage pathway > methylthioadenosine nucleosidase (MTN) (2); Amino acid metabolism > biosynthesis > aspartate family > aspartate-derived amino acids > methionine > salvage pathway > methylthioribose kinase (MTK) (1); Amino acid metabolism > biosynthesis > aspartate family > aspartate-derived amino acids > methionine > salvage pathway > methylthioribose-1-phosphate isomerase (MTI) (1); Amino acid metabolism > biosynthesis > aspartate family > aspartate-derived amino acids > methionine > salvage pathway > trifunctional methylthioribulose-1-phosphate dehydratase/enolase/phosphatase (DEP) (1); Amino acid metabolism > biosynthesis > aspartate family > aspartate-derived amino acids > methionine > salvage pathway > acireductone dioxygenase (ARD) (4)
